Porphyrin metabolism - Sulfurovum lithotrophicum
KEGG pathway slh00860
Organism: Sulfurovum lithotrophicum (Prokaryotes > Bacteria > Campylobacterota > Sulfurovum)
Genes are placed on KEGG's reference pathway by orthology. The organism may not use every step.
Class: Metabolism > Metabolism of cofactors and vitamins

[Heme biosynthesis, plants and bacteria, glutamate => heme (module M00121, complete in this genome)]
1. L-Glutamate => L-Glutamyl-tRNA(Glu). tRNA(Glu) + L-Glutamate + ATP <=> L-Glutamyl-tRNA(Glu) + Diphosphate + AMP (R05578, EC 6.1.1.17). Catalysed by glutamyl-tRNA synthetase: YH65_01070, YH65_05205.
2. L-Glutamyl-tRNA(Glu) => (S)-4-Amino-5-oxopentanoate. L-Glutamyl-tRNA(Glu) + NADPH + H+ <=> (S)-4-Amino-5-oxopentanoate + tRNA(Glu) + NADP+ (R04109, EC 1.2.1.70). Catalysed by glutamyl-tRNA reductase: YH65_07935.
3. (S)-4-Amino-5-oxopentanoate => 5-Aminolevulinate. 5-Aminolevulinate <=> (S)-4-Amino-5-oxopentanoate (R02272, EC 5.4.3.8). Catalysed by glutamate-1-semialdehyde 2,1-aminomutase: YH65_04545.
4. 5-Aminolevulinate => Porphobilinogen. 2 5-Aminolevulinate <=> Porphobilinogen + 2 H2O (R00036, EC 4.2.1.24). Catalysed by porphobilinogen synthase: YH65_01755.
5. Porphobilinogen => Hydroxymethylbilane. 4 Porphobilinogen + H2O <=> Hydroxymethylbilane + 4 Ammonia (R00084, EC 2.5.1.61). Catalysed by hydroxymethylbilane synthase: hemC (YH65_07915).
6. Hydroxymethylbilane => Uroporphyrinogen III. Hydroxymethylbilane <=> Uroporphyrinogen III + H2O (R03165, EC 4.2.1.75). Catalysed by uroporphyrinogen-III synthase: YH65_02640.
7. Uroporphyrinogen III => Coproporphyrinogen III. Uroporphyrinogen III <=> Coproporphyrinogen III + 4 CO2 (R03197, EC 4.1.1.37). Catalysed by uroporphyrinogen decarboxylase: YH65_03765.
8. Coproporphyrinogen III => Protoporphyrinogen IX. Coproporphyrinogen III + 2 S-Adenosyl-L-methionine <=> Protoporphyrinogen IX + 2 CO2 + 2 L-Methionine + 2 5'-Deoxyadenosine (R06895, EC 1.3.98.3). Catalysed by oxygen-independent coproporphyrinogen III oxidase: YH65_01745.
9. Protoporphyrinogen IX => Protoporphyrin. Protoporphyrinogen IX + 3 Acceptor <=> Protoporphyrin + 3 Reduced acceptor (R12605, EC 1.3.99.-). Catalysed by protoporphyrinogen IX oxidase: YH65_02835.
10. Protoporphyrin => Heme. Protoporphyrin + Fe2+ <=> Heme + 2 H+ (R00310, EC 4.98.1.1). Catalysed by protoporphyrin/coproporphyrin ferrochelatase: YH65_03615.

[Cobalamin biosynthesis, cobyrinate a,c-diamide => cobalamin (module M00122, partly present)]
1. Cob(II)yrinate a,c diamide => Adenosyl cobyrinate a,c diamide. Reaction R12184. No gene is listed for this step.
2. Adenosyl cobyrinate a,c diamide => Adenosyl cobyrinate hexaamide. Adenosyl cobyrinate a,c diamide + 4 L-Glutamine + 4 ATP + 4 H2O <=> Adenosyl cobyrinate hexaamide + 4 L-Glutamate + 4 Orthophosphate + 4 ADP (R05225, EC 6.3.5.10). Catalysed by adenosylcobyric acid synthase: YH65_07335.
3. Adenosyl cobyrinate hexaamide => Adenosyl cobinamide. ATP + Adenosyl cobyrinate hexaamide + (R)-1-Aminopropan-2-ol <=> ADP + Orthophosphate + Adenosyl cobinamide (R07302, EC 6.3.1.10). Catalysed by adenosylcobinamide-phosphate synthase: YH65_07340.
4. Adenosyl cobinamide => Adenosyl cobinamide phosphate. Adenosyl cobinamide + ATP <=> Adenosyl cobinamide phosphate + ADP (R05221, EC 2.7.1.156). Catalysed by adenosylcobinamide kinase / adenosylcobinamide-phosphate guanylyltransferase: YH65_07325. Alternatively: Adenosyl cobinamide + GTP <=> Adenosyl cobinamide phosphate + GDP (R06558, EC 2.7.1.156). Catalysed by adenosylcobinamide kinase / adenosylcobinamide-phosphate guanylyltransferase: YH65_07325.
  Alternative to steps 3-4: Adenosyl cobyrinate hexaamide => Adenosyl cobinamide phosphate. Adenosyl cobyrinate hexaamide + D-1-Aminopropan-2-ol O-phosphate + ATP <=> Adenosyl cobinamide phosphate + ADP + Orthophosphate (R06529, EC 6.3.1.10). Catalysed by adenosylcobinamide-phosphate synthase: YH65_07340.
5. Adenosyl cobinamide phosphate => Adenosine-GDP-cobinamide. Adenosyl cobinamide phosphate + GTP <=> Adenosine-GDP-cobinamide + Diphosphate (R05222, EC 2.7.7.62). Catalysed by adenosylcobinamide kinase / adenosylcobinamide-phosphate guanylyltransferase: YH65_07325.
6. New starting compound: Dimethylbenzimidazole => N1-(5-Phospho-alpha-D-ribosyl)-5,6-dimethylbenzimidazole. Reaction R04148. No gene is listed for this step.
7. N1-(5-Phospho-alpha-D-ribosyl)-5,6-dimethylbenzimidazole => alpha-Ribazole. Reaction R04594. No gene is listed for this step.
8. Adenosine-GDP-cobinamide + alpha-Ribazole => Cobamide coenzyme. Cobamide coenzyme + GMP <=> Adenosine-GDP-cobinamide + alpha-Ribazole (R05223, EC 2.7.8.26). Catalysed by adenosylcobinamide-GDP ribazoletransferase: YH65_07350.

[Siroheme biosynthesis, glutamyl-tRNA => siroheme (module M00846, partly present)]
1. L-Glutamyl-tRNA(Glu) => (S)-4-Amino-5-oxopentanoate. Reaction R04109 (YH65_07935), as in step 2 of module M00121.
2. (S)-4-Amino-5-oxopentanoate => 5-Aminolevulinate. Reaction R02272 (YH65_04545), as in step 3 of module M00121.
3. 5-Aminolevulinate => Porphobilinogen. Reaction R00036 (YH65_01755), as in step 4 of module M00121.
4. Porphobilinogen => Hydroxymethylbilane. Reaction R00084 (hemC), as in step 5 of module M00121.
5. Hydroxymethylbilane => Uroporphyrinogen III. Reaction R03165 (YH65_02640), as in step 6 of module M00121.
6. Uroporphyrinogen III => Precorrin 2. 2 S-Adenosyl-L-methionine + Uroporphyrinogen III <=> 2 S-Adenosyl-L-homocysteine + Precorrin 2 (R03194, EC 2.1.1.107). Catalysed by uroporphyrin-III C-methyltransferase: YH65_09605.
7. Precorrin 2 => Sirohydrochlorin. Precorrin 2 + NAD+ <=> Sirohydrochlorin + NADH + H+ (R03947, EC 1.3.1.76). Catalysed by precorrin-2 dehydrogenase: YH65_09585.
8. Sirohydrochlorin => Siroheme. Reaction R02864. No gene is listed for this step.

[Further reactions]
  Coproporphyrin III => Fe-coproporphyrin III. Fe-coproporphyrin III + 2 H+ <=> Coproporphyrin III + Fe2+ (R11329, EC 4.99.1.9). Catalysed by protoporphyrin/coproporphyrin ferrochelatase: YH65_03615.
  Siroheme => 12,18-Didecarboxysiroheme. Siroheme <=> 12,18-Didecarboxysiroheme + 2 CO2 (R12000, EC 4.1.1.111). Catalysed by siroheme decarboxylase: YH65_09595.
  Uroporphyrinogen I => Coproporphyrinogen I. Uroporphyrinogen I <=> Coproporphyrinogen I + 4 CO2 (R04972, EC 4.1.1.37). Catalysed by uroporphyrinogen decarboxylase: YH65_03765.
  Fe2+ => Fe3+. Oxygen + 4 Fe2+ + 4 H+ <=> 4 Fe3+ + 2 H2O (R00078, EC 1.16.3.1). Catalysed by bacterioferritin: YH65_09030.
  L-Threonine O-3-phosphate => D-1-Aminopropan-2-ol O-phosphate. L-Threonine O-3-phosphate <=> D-1-Aminopropan-2-ol O-phosphate + CO2 (R06530, EC 4.1.1.81). Catalysed by threonine-phosphate decarboxylase: YH65_07330.

[Modules complete in this genome]
  Heme biosynthesis, plants and bacteria, glutamate => heme (M00121)
